One subsystem of EMBL GEMs Ignavigranum ruoffiae DSM 15695, a genome-scale metabolic model of Ignavigranum ruoffiae DSM 15695: 4 reactions and 1 gene.
The model file names no subsystems; reactions are grouped by the subsystem or pathway that their identifiers have in BiGG, VMH, KEGG or MetaCyc, so a group may be only a fragment of its pathway.

1. 3OXOADPt LPAREN ex RPAREN
   3-Oxoadipate [extracellular space] <=> 3-Oxoadipate [periplasm]

2. Adenosine transport via diffusion (extracellular to periplasm)
   Adenosine [extracellular space] <=> Adenosine [periplasm]

3. 4-hydroxyphenylacetate transport via diffusion (extracellular to periplasm)
   4-Hydroxyphenylacetate [extracellular space] <=> 4-Hydroxyphenylacetate [periplasm]
   Genes: WP_092571757.1

4. Uridine transport via diffusion (extracellular to periplasm)
   Uridine [extracellular space] <=> Uridine [periplasm]

Subsystem: Transport, Outer Membrane